siroheme biosynthesis

Organism: Humulus lupulus
Source: HopCyc enzyme list, placed on PMN pathways by enzyme name (computationally predicted pathway/genome database)

Identifier: PWY-5194
Pathway class: Porphyrin Compound Biosynthesis
Linked pathways: uroporphyrinogen-III -> tetrapyrrole biosynthesis I (from glutamate)
Evidence in the reference record: experimental

Summary (from the reference record of this pathway):
General background: Siroheme is an iron-containing isobacteriochlorin, a modified tetrapyrrole similar in structure to both heme and chlorophyll that was discovered in 1973 [PMID 4583265]. Siroheme is covalently coupled to an iron-sulfur cluster ([FeS]) to form an electronically integrated metallo-cofactor for delivering electrons to substrate. Siroheme biosynthesis starts by the same route as other tetrapyrroles (see tetrapyrrole biosynthesis I (from glutamate)) and branches out on the intermediate uroporphyrinogen-III. Methylation of uroporphyrinogen-III directs it toward siroheme biosynthesis (this pathway), a heme-like prosthetic group that is found in only two but indispensable plant enzymes, sulfite and nitrite reductases [PMID 9006913]. On the other side decarboxylation of uroporphyrinogen-III results in chlorophyllide a biosynthesis I (aerobic, light-dependent) [PMID 14633982] and/or heme biosynthesis II (anaerobic) [PMID 17416636]. About the pathway: For siroheme synthesis, methylation occurs at positions 2 and 7, forming dihydrosirohydrochlorin (also known as precorrin-2) [PMID 8953249] [PMID 9006913]. The enzyme that catalyzes this reaction(s), uroporphyrin III methyltransferase, requires S-adenosyl-L-methionine as a methyl donor, and has been located in the chloroplast which coincides with the localization of other tetrapyrrole biosynthetic enzymes as well as sulfite and nitrite reductase, for which siroheme constitutes a prosthetic group. For instance, through nitrate metabolism many diverse responses at the mRNA level in Arabidopsis thaliana have been demonstrated to occur that involve various enzymes of essential metabolic and signaling pathways [PMID 10948265]. In contrast to the trifunctional counterpart enzyme in bacteria the corresponding steps in plants are catalyzed by single enzymes [PMID 9006913]. The second step of the three step pathway to siroheme, the oxidation of precorrin-2 to sirohydrochlorin is catalyzed by precorrin-2 dehydrogenase, an enzyme that has not yet been characterized in plants. The final step, the chalation of ferrous iron to sirohydrochlorin forming siroheme is catalyzed by sirohydrochlorin ferrochelatase possessing an integral Fe-S center which has been discussed as indication to the close association with the metabolism of sulfur and iron [PMID 15545265].

Reaction steps:
1. S-adenosyl-L-methionine + uroporphyrinogen-III => H+ + S-adenosyl-L-homocysteine + precorrin-1 (EC 2.1.1.107; UROPORIIIMETHYLTRANSA-RXN)
   enzyme: S-adenosyl-L-methionine:uroporphyrinogen-III C-methyltransferase, encoded by 000639F.G14
2. S-adenosyl-L-methionine + precorrin-1 => S-adenosyl-L-homocysteine + precorrin-2 (EC 2.1.1.107; RXN-8675)
   enzyme: S-adenosyl-L-methionine:precorrin-1 C-methyltransferase, encoded by 000639F.G14
3. precorrin-2 + NAD+ => 2 H+ + sirohydrochlorin + NADH (EC 1.3.1.76; DIMETHUROPORDEHYDROG-RXN)
   no enzyme is linked to this step in the database
4. sirohydrochlorin + Fe2+ => 2 H+ + siroheme (EC 4.99.1.4; SIROHEME-FERROCHELAT-RXN)
   enzyme: sirohydrochlorin ferrochelatase, encoded by 001536F.G15

Genes (2): 000639F.G14, 001536F.G15
